One subsystem of Citrobacter_sedlakii_119_SEED_model (linsalrob/PyFBA), a genome-scale metabolic model of Citrobacter sedlakii: 64 reactions.
The model file names no subsystems; reactions are grouped by the subsystem or pathway that their identifiers have in BiGG, VMH, KEGG or MetaCyc, so a group may be only a fragment of its pathway.

1. ATP:nucleoside-diphosphate phosphatransferase, EC 2.7.4.6
   ATP + UDP <=> UTP + ADP  (cytosol)
   Genes: unknown gene

2. UTP:uridine 5'-phosphotransferase, EC 2.7.1.48
   Uridine + UTP <=> UMP + UDP  (cytosol)
   Genes: unknown gene

3. dCTP:uridine 5'-phosphotransferase, EC 2.7.1.48
   Uridine + dCTP <=> UMP + dCDP  (cytosol)
   Genes: unknown gene

4. dGTP:uridine 5'-phosphotransferase, EC 2.7.1.48
   dGTP + Uridine <=> UMP + dGDP  (cytosol)
   Genes: unknown gene

5. dTTP:uridine 5'-phosphotransferase, EC 2.7.1.48
   TTP + Uridine <=> UMP + dTDP  (cytosol)
   Genes: unknown gene

6. ITP:uridine 5'-phosphotransferase, EC 2.7.1.48
   Uridine + ITP <=> UMP + IDP  (cytosol)
   Genes: unknown gene

7. ITP:cytidine 5'-phosphotransferase, EC 2.7.1.48
   Cytidine + ITP <=> IDP + CMP  (cytosol)
   Genes: unknown gene

8. dUTP:uridine 5'-phosphotransferase, EC 2.7.1.48
   dUTP + Uridine <=> UMP + dUDP  (cytosol)
   Genes: unknown gene

9. dATP:uridine 5'-phosphotransferase, EC 2.7.1.48
   Uridine + dATP <=> UMP + dADP  (cytosol)
   Genes: unknown gene

10. ATP:uridine 5'-phosphotransferase, EC 2.7.1.48
   Uridine + ATP <=> UMP + ADP  (cytosol)
   Genes: unknown gene

11. GTP:uridine 5'-phosphotransferase, EC 2.7.1.48
   Uridine + GTP <=> UMP + GDP  (cytosol)
   Genes: unknown gene

12. Orotidine-5'-phosphate carboxy-lyase, EC 4.1.1.23
   H+ + Orotidylic acid <=> UMP + CO2  (cytosol)
   Genes: unknown gene

13. Uridine 5'-monophosphate phosphohydrolase, EC 3.1.3.5
   UMP + H2O => Uridine + H+ + Phosphate  (cytosol)
   Genes: unknown gene

14. Uridine:orthophosphate ribosyltransferase, EC 2.4.2.2
   Uridine + H+ + Phosphate <=> Ribose 1-phosphate + Uracil  (cytosol)
   Genes: unknown gene

15. deoxyuridine:orthophosphate 2-deoxy-D-ribosyltransferase, EC 2.4.2.4
   Deoxyuridine + H+ + Phosphate <=> Uracil + deoxyribose-1-phosphate  (cytosol)
   Genes: unknown gene

16. UMP:pyrophosphate phosphoribosyltransferase, EC 2.4.2.9
   Uracil + PRPP => UMP + PPi  (cytosol)
   Genes: unknown gene

17. ATP:nucleoside-phosphate phosphotransferase, EC 2.7.4.14
   UMP + ATP <=> UDP + ADP  (cytosol)
   Genes: unknown gene

18. Uracil hydro-lyase (adding D-ribose 5-phosphate), EC 4.2.1.70
   Uracil + ribose-5-phosphate => H2O + Pseudouridine 5'-phosphate  (cytosol)
   Genes: unknown gene

19. Thymidine:orthophosphate deoxyribosyltransferase, EC 2.4.2.4
   H+ + Thymidine + Phosphate <=> Thymine + deoxyribose-1-phosphate  (cytosol)
   Genes: unknown gene

20. dATP:cytidine 5'-phosphotransferase, EC 2.7.1.48
   Cytidine + dATP <=> dADP + CMP  (cytosol)
   Genes: unknown gene

21. dUTP:cytidine 5'-phosphotransferase, EC 2.7.1.48
   dUTP + Cytidine <=> dUDP + CMP  (cytosol)
   Genes: unknown gene

22. ATP:nucleoside-diphosphate phosphatransferase, EC 2.7.4.6
   ATP + dUDP <=> dUTP + ADP  (cytosol)
   Genes: unknown gene

23. dUTP nucleotidohydrolase, EC 3.6.1.23
   dUTP + H2O => PPi + dUMP  (cytosol)
   Genes: unknown gene

24. ATP:deoxyuridine 5'-phosphotransferase, EC 2.7.1.21
   Deoxyuridine + ATP <=> dUMP + ADP  (cytosol)
   Genes: unknown gene

25. 5'-nucleotidase (dUMP), EC 3.1.3.5
   H2O + dUMP => Deoxyuridine + H+ + Phosphate  (cytosol)
   Genes: unknown gene

26. 5,10-Methylenetetrahydrofolate:dUMP C-methyltransferase, EC 2.1.1.45
   dUMP + 5-10-Methylenetetrahydrofolate <=> Dihydrofolate + dTMP  (cytosol)
   Genes: unknown gene

27. ATP:thymidine 5'-phosphotransferase, EC 2.7.1.21
   ATP + Thymidine <=> dTMP + ADP  (cytosol)
   Genes: unknown gene

28. Thymidylate 5'-phosphohydrolase, EC 3.1.3.5
   H2O + dTMP => H+ + Thymidine + Phosphate  (cytosol)
   Genes: unknown gene

29. ATP:dTMP phosphotransferase, EC 2.7.4.9
   ATP + dTMP => dTDP + ADP  (cytosol)
   Genes: unknown gene

30. dTTP:cytidine 5'-phosphotransferase, EC 2.7.1.48
   Cytidine + TTP <=> dTDP + CMP  (cytosol)
   Genes: unknown gene

31. ATP:nucleoside-diphosphate phosphatransferase, EC 2.7.4.6
   ATP + dTDP <=> TTP + ADP  (cytosol)
   Genes: unknown gene

32. ATP:dTMP phosphotransferase, EC 2.7.4.9
   ATP + dUMP <=> dUDP + ADP  (cytosol)
   Genes: unknown gene

33. dGTP:cytidine 5'-phosphotransferase, EC 2.7.1.48
   dGTP + Cytidine <=> dGDP + CMP  (cytosol)
   Genes: unknown gene

34. dCTP:cytidine 5'-phosphotransferase, EC 2.7.1.48
   Cytidine + dCTP <=> dCDP + CMP  (cytosol)
   Genes: unknown gene

35. ATP:nucleoside-diphosphate phosphatransferase, EC 2.7.4.6
   ATP + dCDP <=> dCTP + ADP  (cytosol)
   Genes: unknown gene

36. dCTP aminohydrolase, EC 3.5.4.13
   H+ + H2O + dCTP => dUTP + NH3  (cytosol)
   Genes: unknown gene

37. ATP:CMP phosphotransferase, EC 2.7.4.14
   ATP + dCMP <=> dCDP + ADP  (cytosol)
   Genes: unknown gene

38. UTP:cytidine 5'-phosphotransferase, EC 2.7.1.48
   Cytidine + UTP <=> UDP + CMP  (cytosol)
   Genes: unknown gene

39. Ribonucleotide reductase: UTP, EC 1.17.4.2
   UTP + trdrd => dUTP + trdox + H2O  (cytosol)
   Genes: unknown gene

40. TRDR, EC 1.8.1.9
   trdox + H+ + NADPH <=> NADP + trdrd  (cytosol)
   Genes: unknown gene

41. Ribonucleotide reductase: CTP, EC 1.17.4.2
   trdrd + CTP => trdox + H2O + dCTP  (cytosol)
   Genes: unknown gene

42. 2'-Deoxycytidine diphosphate:oxidized-thioredoxin 2'-oxidoreductase, EC 1.17.4.1
   CDP + trdrd => trdox + H2O + dCDP  (cytosol)
   Genes: unknown gene

43. 2'-Deoxyuridine 5'-diphosphate:oxidized-thioredoxin, EC 1.17.4.1
   UDP + trdrd => trdox + H2O + dUDP  (cytosol)
   Genes: unknown gene

44. UTP:ammonia ligase(ADP-forming), EC 6.3.4.2
   ATP + NH3 + UTP <=> 2 H+ + Phosphate + ADP + CTP  (cytosol)
   Genes: unknown gene

45. ATP:nucleoside-diphosphate phosphatransferase, EC 2.7.4.6
   ATP + CDP <=> ADP + CTP  (cytosol)
   Genes: unknown gene

46. CTP aminohydrolase, EC 3.5.4.13
   H+ + H2O + CTP => NH3 + UTP  (cytosol)
   Genes: unknown gene

47. UTP:ammonia ligase(ADP-forming), EC 6.3.4.2
   ATP + H2O + UTP + L-Glutamine => 2 H+ + Phosphate + L-Glutamate + ADP + CTP  (cytosol)
   Genes: unknown gene

48. 2',3'-Cyclic CMP 3'-nucleotidohydrolase, EC 3.1.4.16
   2',3'-Cyclic CMP + H2O => 3'-CMP  (cytosol)
   Genes: unknown gene

49. 2',3'-Cyclic UMP 3'-nucleotidohydrolase, EC 3.1.4.16
   H2O + 2',3'-Cyclic UMP => 3'-UMP  (cytosol)
   Genes: unknown gene

50. Cytosine aminohydrolase, EC 3.5.4.1
   Cytosine + H+ + H2O => Uracil + NH3  (cytosol)
   Genes: unknown gene

51. 5-Methylcytosine aminohydrolase, EC 3.5.4.1
   H+ + 5-Methylcytosine + H2O => Thymine + NH3  (cytosol)
   Genes: unknown gene

52. ATP:CMP phosphotransferase, EC 2.7.4.14
   ATP + CMP <=> CDP + ADP  (cytosol)
   Genes: unknown gene

53. Cytidine-5'-monophosphate phosphohydrolase, EC 3.1.3.5
   H2O + CMP => Cytidine + H+ + Phosphate  (cytosol)
   Genes: unknown gene

54. GTP:cytidine 5'-phosphotransferase, EC 2.7.1.48
   Cytidine + GTP <=> CMP + GDP  (cytosol)
   Genes: unknown gene

55. ATP:cytidine 5'-phosphotransferase, EC 2.7.1.48
   Cytidine + ATP <=> ADP + CMP  (cytosol)
   Genes: unknown gene

56. Cytidine aminohydrolase, EC 3.5.4.5
   Cytidine + H+ + H2O => Uridine + NH3  (cytosol)
   Genes: unknown gene

57. 2'-Deoxycytidine 5'-monophosphate phosphohydrolase, EC 3.1.3.5
   dCMP + H2O => H+ + Phosphate + Deoxycytidine  (cytosol)
   Genes: unknown gene

58. Deoxycytidine aminohydrolase, EC 3.5.4.5
   H+ + H2O + Deoxycytidine => Deoxyuridine + NH3  (cytosol)
   Genes: unknown gene

59. (S)-Dihydroorotate:oxygen oxidoreductase, EC 1.3.99.11
   S-Dihydroorotate + O2 => Orotate + H2O2  (cytosol)
   Genes: unknown gene

60. Orotidine-5'-phosphate:pyrophosphate phosphoribosyltransferase, EC 2.4.2.10
   PPi + Orotidylic acid <=> Orotate + PRPP  (cytosol)
   Genes: unknown gene

61. (S)-Dihydroorotate amidohydrolase, EC 3.5.2.3
   H2O + S-Dihydroorotate <=> H+ + N-Carbamoyl-L-aspartate  (cytosol)
   Genes: unknown gene

62. Carbamoyl-phosphate:L-aspartate carbamoyltransferase, EC 2.1.3.2
   L-Aspartate + Carbamoylphosphate <=> 2 H+ + Phosphate + N-Carbamoyl-L-aspartate  (cytosol)
   Genes: unknown gene

63. UDPglucose pyrophosphohydrolase, EC 3.6.1.45
   H2O + UDP-glucose => UMP + Glucose-1-phosphate  (cytosol)
   Genes: unknown gene

64. Carbon-dioxide:L-glutamine amido-ligase (ADP-forming,, EC 6.3.5.5
   2 ATP + H2O + L-Glutamine + H2CO3 => H+ + Phosphate + Carbamoylphosphate + L-Glutamate + 2 ADP  (cytosol)
   Genes: unknown gene

Subsystem: Pyrimidine metabolism